One subsystem of EMBL GEMs Chitinophaga sancti DSM 784, a genome-scale metabolic model of Chitinophaga sancti DSM 784: 11 reactions and 3 genes.
The model file names no subsystems; reactions are grouped by the subsystem or pathway that their identifiers have in BiGG, VMH, KEGG or MetaCyc, so a group may be only a fragment of its pathway.

- 3 H+ + (S)-Methylmalonyl-CoA + 2 Nicotinamide adenine dinucleotide phosphate - reduced + Arachidic acid -> CO2 + Coenzyme A + H2O + 2 Nicotinamide adenine dinucleotide phosphate + Methyl behenic acid in the cytosol. FASm220, encoded by WP_072360348.1.
- 3 H+ + (S)-Methylmalonyl-CoA + 2 Nicotinamide adenine dinucleotide phosphate - reduced + Methyl behenic acid -> CO2 + Coenzyme A + H2O + 2 Nicotinamide adenine dinucleotide phosphate + Dimethyl lignoceric acid in the cytosol. FASm240, encoded by WP_072360348.1.
- 3 H+ + (S)-Methylmalonyl-CoA + 2 Nicotinamide adenine dinucleotide phosphate - reduced + Dimethyl lignoceric acid -> CO2 + Coenzyme A + H2O + 2 Nicotinamide adenine dinucleotide phosphate + Tri-methyl hexacosanoate in the cytosol. FASm260, encoded by WP_072360348.1.
- 3 H+ + (S)-Methylmalonyl-CoA + 2 Nicotinamide adenine dinucleotide phosphate - reduced + Tri-methyl hexacosanoate -> CO2 + Coenzyme A + H2O + 2 Nicotinamide adenine dinucleotide phosphate + Tetra-methyl octacosanoate in the cytosol. FASm280, encoded by WP_072360348.1.
- 2 H+ + 2 Tetra-methyl octacosanoate + Phthiocerol A -> 2 H2O + Phthiocerol dimycocerosate A (Mtb) in the cytosol. PDIMAS, no gene assigned.
- 5 L Glutamyl L alanine -> L-Alanine + 5-Oxoproline in the cytosol. GGLUCT2, no gene assigned.
- Acyl carrier protein + Arachidyl coenzyme A <-> Coenzyme A + Eicosanoyl-ACP (n-C20:0) in the cytosol. ARACHTA, no gene assigned.
- 14 H+ + 2 Malonyl-CoA + 2 (S)-Methylmalonyl-CoA + 10 Nicotinamide adenine dinucleotide phosphate - reduced + Eicosanoyl-ACP (n-C20:0) -> 2 CO2 + 4 Coenzyme A + 5 H2O + 10 Nicotinamide adenine dinucleotide phosphate + Phthiocerol precursor bound ACP in the cytosol. PREPTHS, encoded by WP_072360348.1 and WP_072365574.1.
- H2O + Phthiocerol precursor bound ACP -> Acyl carrier protein + H+ + Phthiocerol precursor in the cytosol. PREPHACPH, encoded by WP_072365591.1.
- H+ + Phthiocerol precursor -> CO2 + Phthiodolone in the cytosol. PHTHDLS, no gene assigned.
- S-Adenosyl-L-methionine + Nicotinamide adenine dinucleotide phosphate - reduced + Phthiodolone -> S-Adenosyl-L-homocysteine + Nicotinamide adenine dinucleotide phosphate + Phthiocerol A in the cytosol. PHTHS, no gene assigned.

Genes: WP_072360348.1, WP_072365591.1, WP_072365574.1

Subsystem: Membrane Metabolism